Lipid metabolism > lipid degradation > triacylglycerol lipase activities
Lotus japonicus, MapMan bin assignment (PLAZA 5.0)

Identifier: 5.7.1
Parent bin: Lipid metabolism > lipid degradation
Child terms with annotated genes: Lipid metabolism > lipid degradation > triacylglycerol lipase activities > monoacylglycerol lipase (9); Lipid metabolism > lipid degradation > triacylglycerol lipase activities > diacyl-/triacylglycerol lipase activities (12)

Lipid metabolism > lipid degradation > triacylglycerol lipase activities > monoacylglycerol lipase (9):
- Lj2g0019092
- Lj4g0006508
- Lj5g0023368
- Lj1g0016569
- Lj2g0014651
- Lj5g0011552
- Lj5g0008340
- Lj1g0019660
- Lj2g0009640

Lipid metabolism > lipid degradation > triacylglycerol lipase activities > diacyl-/triacylglycerol lipase activities (12):
- Lj1g0015348
- Lj1g0019288
- Lj1g0020322
- Lj2g0013408
- Lj2g0015828
- Lj5g0004041
- Lj5g0008199
- Lj5g0028185
- Lj6g0001469
- Lj6g0004736
- Lj6g0009653
- LjContig00029g0008860
